Organism: Glycine max
Source: MapMan bin assignment (PLAZA 5.0)

Genes assigned to this bin (2):
- LOC100807922 (SUMO-activating enzyme subunit 1B-like)
- LOC100809607 (SUMO-activating enzyme subunit 1B-1)

MapMan bin: Protein homeostasis > ubiquitin-proteasome system > ubiquitin-fold protein conjugation > SUMO conjugation (sumoylation) > SUMO activating E1 heterodimer > small component SAE1
Identifier: 19.2.2.2.2.1
Parent bin: Protein homeostasis > ubiquitin-proteasome system > ubiquitin-fold protein conjugation > SUMO conjugation (sumoylation) > SUMO activating E1 heterodimer
